Thymidylate biosynthesis in Miniphocaeibacter halophilus AMB 01

Genome GCF_016458825.1 (Tissierellia); 4 of 7 orthologous groups present.

- NrdD, Anaerobic ribonucleoside-triphosphate reductase (COG1328; EC 1.1.98.6): JFY71_RS05305 (WP_243662004.1, 843 aa), JFY71_RS08500 (WP_243660381.1, 706 aa)
- Dut, dUTP pyrophosphatase (dUTPase) (COG0756; EC 3.6.1.23): JFY71_RS10100 (WP_243660664.1, 143 aa)
- ThyA, Thymidylate synthase (COG0207; EC 2.1.1.45): JFY71_RS03050 (WP_243661576.1, 276 aa)
- Tmk, Thymidylate kinase (COG0125; EC 2.7.4.9): JFY71_RS08410 (WP_243660364.1, 207 aa)
Not found in this genome: Dcd (COG0717), Dut2 (COG4508), ThyX (COG1351)
